Pantothenate and CoA biosynthesis in Peptoniphilus raoultii
Subsystem of 1776387.3 (emmamglass/ProbioticsAndWomensHealth), a genome-scale metabolic model of Peptoniphilus raoultii. It holds 9 reactions and 7 genes.
The model file names no subsystems; reactions are grouped by the subsystem or pathway that their identifiers have in BiGG, VMH, KEGG or MetaCyc, so a group may be only a fragment of its pathway.
The model names genes by KEGG entries, such as sns:VC03_06170. These are probably homologs, not this organism's own genes.

- apo-ACP + CoA ⇌ ACP + Adenosine 3-5-bisphosphate in the cytosol. CoA:apo-[acyl-carrier-protein] pantetheinephosphotransferase (EC 2.7.8.-, 2.7.8.7), encoded by sns:VC03_06170.
- Pantetheine + ATP ⇌ Phosphopantetheine + ADP + H+ in the cytosol. ATP:pantothenate 4'-phosphotransferase (EC 2.7.1.33, 2.7.1.34), encoded by phar:NCTC13077_01287 or phar:NCTC13077_00500.
- ATP + Phosphopantetheine → PPi + Dephospho-CoA in the cytosol. Pantetheine-Phosphate Adenylyltransferase (EC 2.7.7.3), encoded by phar:NCTC13077_00586.
- ATP + Dephospho-CoA → ADP + CoA + H+ in the cytosol. Dephospho-Coa Kinase (EC 2.7.1.24), encoded by phar:NCTC13077_01113.
- PAN + ATP ⇌ 4-phosphopantothenate + ADP + H+ in the cytosol. ATP:pantothenate 4'-phosphotransferase (EC 2.7.1.33), encoded by phar:NCTC13077_01287 or phar:NCTC13077_00500.
- CTP + L-Cysteine + 4-phosphopantothenate → PPi + CMP + 2 H+ + (R)-4'-Phosphopantothenoyl-L-cysteine in the cytosol. (R)-4'-Phosphopantothenate:L-Cysteine Ligase (EC 6.3.2.5), encoded by phar:NCTC13077_00759.
- N-Pantothenoylcysteine + ATP ⇌ (R)-4'-Phosphopantothenoyl-L-cysteine + ADP + H+ in the cytosol. ATP:pantothenate 4'-phosphotransferase (EC 2.7.1.33), encoded by phar:NCTC13077_01287 or phar:NCTC13077_00500.
- (R)-4'-Phosphopantothenoyl-L-cysteine + H+ → CO2 + Phosphopantetheine in the cytosol. N-[(R)-4'-Phosphopantothenoyl]-L-cysteine carboxy-lyase (EC 4.1.1.36), encoded by phar:NCTC13077_00759.
- Pantoate + NADP ⇌ 2-Dehydropantoate + NADPH + H+ in the cytosol. (R)-Pantoate:NADP+ 2-oxidoreductase (EC 1.1.1.169), encoded by sdz:Asd1617_00381.

Genes: sns:VC03_06170, phar:NCTC13077_01287, phar:NCTC13077_00500, phar:NCTC13077_00759, phar:NCTC13077_00586, sdz:Asd1617_00381, phar:NCTC13077_01113